Tyrosine, Tryptophan, and Phenylalanine Metabolism in Facklamia miroungae ATCC BAA 466
Subsystem of EMBL GEMs Facklamia miroungae ATCC BAA 466, a genome-scale metabolic model of Facklamia miroungae ATCC BAA 466. It holds 12 reactions and 6 genes.
The model file names no subsystems; reactions are grouped by the subsystem or pathway that their identifiers have in BiGG, VMH, KEGG or MetaCyc, so a group may be only a fragment of its pathway.

- D-Erythrose 4-phosphate + H2O + Phosphoenolpyruvate => 2-Dehydro-3-deoxy-D-arabino-heptonate 7-phosphate + Phosphate in the cytosol. 3-deoxy-D-arabino-heptulosonate 7-phosphate synthetase (EC 2.5.1.54), encoded by WP_090289599.1.
- 2-Dehydro-3-deoxy-D-arabino-heptonate 7-phosphate => 3-Dehydroquinate + Phosphate in the cytosol. 3-dehydroquinate synthase (EC 4.2.3.4), encoded by WP_090289594.1.
- 3-Dehydroquinate => 3-Dehydroshikimate + H2O in the cytosol. 3-dehydroquinate dehydratase, irreversible (EC 4.2.1.10), encoded by WP_090289598.1.
- 3-Dehydroshikimate + H+ + Nicotinamide adenine dinucleotide phosphate - reduced <=> Nicotinamide adenine dinucleotide phosphate + Shikimate in the cytosol. Shikimate dehydrogenase (EC 1.1.1.282), encoded by WP_090289597.1.
- ATP + Shikimate => ADP + H+ + Shikimate 5-phosphate in the cytosol. Shikimate kinase (EC 2.7.1.71), no gene assigned.
- Phosphoenolpyruvate + Shikimate 5-phosphate <=> 5-O-(1-Carboxyvinyl)-3-phosphoshikimate + Phosphate in the cytosol. 3-phosphoshikimate 1-carboxyvinyltransferase (EC 2.5.1.19), encoded by WP_090289595.1.
- 5-O-(1-Carboxyvinyl)-3-phosphoshikimate => Chorismate + Phosphate in the cytosol. Chorismate synthase (EC 4.2.3.5), encoded by WP_090289596.1.
- Chorismate => Prephenate in the cytosol. Chorismate mutase (EC 5.4.99.5), encoded by WP_090289599.1.
- H+ + Prephenate => CO2 + H2O + Phenylpyruvate in the cytosol. Prephenate dehydratase (EC 4.2.1.91), no gene assigned.
- Coenzyme A + Phenylpyruvate + Ferredoxin (oxidized form 4:2) <=> CO2 + H+ + Phenylacetyl-CoA + Ferredoxin (reduced form 4:2) in the cytosol. Indolepyruvate ferredoxin oxidoreductase (phenylpyvurate), no gene assigned.
- H+ + Indolepyruvate <=> CO2 + Indole 3 acetaldehyde in the cytosol. Indole 3 pyruvate decarboxylase (EC 4.1.1.74), no gene assigned.
- Indole + L-Serine => H2O + L-Tryptophan in the cytosol. Tryptophan synthase (indole) (EC 4.2.1.20), no gene assigned.